Protoporphyrin-IX biosynthesis in Thermoleophilum album

Class: Porphyrin-containing compound metabolism. Proteins placed by automatic annotation (unreviewed entries).

Sub-pathway: 5-aminolevulinate from L-glutamyl-tRNA(Glu)
Step 1 of 2: glutamyl-tRNA reductase (EC 1.2.1.70). Genes: hemA (SAMN02745716_0724, A0A1H6FLQ0)
  (S)-4-amino-5-oxopentanoate + tRNA(Glu) + NADP(+) = L-glutamyl-tRNA(Glu) + NADPH + H(+) [RHEA:12344]
Step 2 of 2: glutamate-1-semialdehyde 2,1-aminomutase (EC 5.4.3.8). Genes: hemL (SAMN02745716_0676, A0A1H6FJY2)
  (S)-4-amino-5-oxopentanoate = 5-aminolevulinate [RHEA:14265]

Sub-pathway: coproporphyrinogen-III from 5-aminolevulinate
Step 1 of 4: porphobilinogen synthase (EC 4.2.1.24). Genes: SAMN02745716_0674 (A0A1H6FJX5)
  2 5-aminolevulinate = porphobilinogen + 2 H2O + H(+) [RHEA:24064]
